L-serine biosynthesis in Aspergillus eucalypticola CBS 122712

Class: Amino-acid biosynthesis. Proteins placed by automatic annotation (unreviewed entries).

Sub-pathway: L-serine from 3-phospho-D-glycerate
Step 1 of 3: phosphoglycerate dehydrogenase (EC 1.1.1.95); 2-oxoglutarate reductase (EC 1.1.1.399). Genes: BO83DRAFT_313200 (A0A317VJ79)
  (2R)-3-phosphoglycerate + NAD(+) = 3-phosphooxypyruvate + NADH + H(+) [RHEA:12641]
  (R)-2-hydroxyglutarate + NAD(+) = 2-oxoglutarate + NADH + H(+) [RHEA:49612]
Step 2 of 3: phosphoserine transaminase (EC 2.6.1.52). Genes: BO83DRAFT_404256 (A0A317UMV7)
  O-phospho-L-serine + 2-oxoglutarate = 3-phosphooxypyruvate + L-glutamate [RHEA:14329]
  4-(phosphooxy)-L-threonine + 2-oxoglutarate = (R)-3-hydroxy-2-oxo-4-phosphooxybutanoate + L-glutamate [RHEA:16573]

Not placed at a step:
Other members. Genes: BO83DRAFT_114183 (A0A317UW85)
